Organism: Lonicera japonica
Source: MapMan bin assignment (PLAZA 5.0)

Class-I glucosidase I (1):
Lj6C825T6

Alpha-1,4-fucosyltransferase (1):
Lj4A470G19

Class-II glucosidase II heterodimer (2):
Lj4A826T51, Lj6A294G9

Class-I alpha-mannosidase I (2):
Lj9C541G21, Lj5A24G44

Class-II alpha-mannosidase II (1):
Lj7A407G44

Transferase (2):
Lj5A171G135, Lj5A171G136

Subgroup 7 (2):
Lj1P796T26, Lj8P135T89

Beta-1,2-xylosyltransferase (2):
Lj1A883T40, Lj8A175T74

Alpha-1,3-fucosyltransferase (2):
Lj9C358T1, Lj5A209T84

Beta-1,3-galactosyltransferase (1):
Lju41A14G27

MapMan bin: Protein modification > glycosylation > N-linked glycosylation > complex N-glycan maturation
Identifier: 18.1.1.6
Parent bin: Protein modification > glycosylation > N-linked glycosylation
Child terms with annotated genes: Protein modification > glycosylation > N-linked glycosylation > complex N-glycan maturation > class-I glucosidase I (1); Protein modification > glycosylation > N-linked glycosylation > complex N-glycan maturation > alpha-1,4-fucosyltransferase (1); Protein modification > glycosylation > N-linked glycosylation > complex N-glycan maturation > class-II glucosidase II heterodimer (2); Protein modification > glycosylation > N-linked glycosylation > complex N-glycan maturation > class-I alpha-mannosidase I (2); Protein modification > glycosylation > N-linked glycosylation > complex N-glycan maturation > class-II alpha-mannosidase II (1); Protein modification > glycosylation > N-linked glycosylation > complex N-glycan maturation > N-acetylglucosamine transferase (GnT-I) (2); Protein modification > glycosylation > N-linked glycosylation > complex N-glycan maturation > N-acetylglucosaminyltransferase (GnT-II) (2); Protein modification > glycosylation > N-linked glycosylation > complex N-glycan maturation > beta-1,2-xylosyltransferase (2); Protein modification > glycosylation > N-linked glycosylation > complex N-glycan maturation > alpha-1,3-fucosyltransferase (2); Protein modification > glycosylation > N-linked glycosylation > complex N-glycan maturation > beta-1,3-galactosyltransferase (1)
